Gut microbiome atlas model msp_1828: Fatty acid biosynthesis
Organism: unclassified Prevotellaceae (metagenomic species pangenome msp_1828)
47 reactions.
The model file names no subsystems; reactions are grouped by the subsystem or pathway that their identifiers have in BiGG, VMH, KEGG or MetaCyc, so a group may be only a fragment of its pathway.

1. Acetyl-CoA:carbon-dioxide ligase (ADP-forming) (rxn00533), EC 6.4.1.2
   ATP + Acetyl-CoA + H2CO3 <=> ADP + Phosphate + H+ + Malonyl-CoA  (cytosol)

2. malonyl-ACP:[acyl-carrier-protein] transferase (rxn05465), EC 2.3.1.0, 2.3.1.39, 2.3.1.85, 2.3.1.86
   Malonyl-CoA + ACP <=> CoA + Malonyl-acyl-carrierprotein-  (cytosol)

3. Octanoyl-[acyl-carrier protein]:malonyl-[acyl-carrier-protein] (rxn05343), EC 2.3.1.41, 2.3.1.85, 2.3.1.86, 2.3.1.179, 2.3.1.180
   H+ + Octanoyl-ACP + Malonyl-acyl-carrierprotein- => CO2 + 3-oxodecanoyl-acp + ACP  (cytosol)

4. (3R)-3-Hydroxydecanoyl-[acyl-carrier-protein]:NADP+ oxidoreductase (rxn05338), EC 1.1.1.100, 2.3.1.85, 2.3.1.86
   NADPH + H+ + 3-oxodecanoyl-acp => NADP + (R)-3-Hydroxydecanoyl-[acyl-carrier protein]  (cytosol)

5. (3R)-3-Hydroxybutanoyl-[acyl-carrier-protein] hydro-lyase (rxn05333), EC 2.3.1.85, 2.3.1.86, 4.2.1.58, 4.2.1.60, 4.2.1.61
   (R)-3-Hydroxydecanoyl-[acyl-carrier protein] <=> H2O + (2E)-Decenoyl-[acp]  (cytosol)

6. Decanoyl-[acyl-carrier protein]:malonyl-CoA (rxn05327), EC 1.3.1.9, 2.3.1.86
   NADH + H+ + (2E)-Decenoyl-[acp] => NAD + Decanoyl-ACP  (cytosol)

7. Decanoyl-[acyl-carrier protein]:malonyl-[acyl-carrier-protein] (rxn05348), EC 2.3.1.41, 2.3.1.85, 2.3.1.86, 2.3.1.179, 2.3.1.180
   H+ + Decanoyl-ACP + Malonyl-acyl-carrierprotein- => CO2 + 3-oxododecanoyl-acp + ACP  (cytosol)

8. (3R)-3-Hydroxydodecanoyl-[acyl-carrier-protein]:NADP+ oxidoreductase (rxn05340), EC 1.1.1.100, 2.3.1.85, 2.3.1.86
   NADPH + H+ + 3-oxododecanoyl-acp => NADP + D-3-Hydroxydodecanoyl-[acp]  (cytosol)

9. (3R)-3-Hydroxybutanoyl-[acyl-carrier-protein] hydro-lyase (rxn05331), EC 2.3.1.85, 2.3.1.86, 4.2.1.58, 4.2.1.60, 4.2.1.61
   D-3-Hydroxydodecanoyl-[acp] <=> H2O + (2E)-Dodecenoyl-[acp]  (cytosol)

10. Dodecanoyl-[acyl-carrier protein]:malonyl-CoA (rxn05324), EC 1.3.1.9, 2.3.1.86
   NADH + H+ + (2E)-Dodecenoyl-[acp] => NAD + Dodecanoyl-ACP  (cytosol)

11. dodecanoyl-[acyl-carrier-protein]:malonyl-[acyl-carrier-protein] (rxn05345), EC 2.3.1.41, 2.3.1.85, 2.3.1.86, 2.3.1.179, 2.3.1.180
   H+ + Dodecanoyl-ACP + Malonyl-acyl-carrierprotein- => CO2 + 3-oxotetradecanoyl-acp + ACP  (cytosol)

12. (3R)-3-Hydroxytetradecanoyl-[acyl-carrier-protein]:NADP+ (rxn05342), EC 1.1.1.100, 2.3.1.85, 2.3.1.86
   NADPH + H+ + 3-oxotetradecanoyl-acp => NADP + HMA  (cytosol)

13. (3R)-3-Hydroxypalmitoyl-[acyl-carrier-protein] hydro-lyase (rxn05335), EC 2.3.1.85, 2.3.1.86, 4.2.1.61
   HMA <=> H2O + (2E)-Tetradecenoyl-[acp]  (cytosol)

14. Tetradecanoyl-[acyl-carrier protein]:malonyl-CoA (rxn05323), EC 1.3.1.9, 2.3.1.86
   NADH + H+ + (2E)-Tetradecenoyl-[acp] => NAD + Myristoyl-ACP  (cytosol)

15. Tetradecanoyl-[acyl-carrier protein]:malonyl-[acyl-carrier-protein] (rxn05344), EC 2.3.1.41, 2.3.1.85, 2.3.1.86, 2.3.1.179, 2.3.1.180
   H+ + Myristoyl-ACP + Malonyl-acyl-carrierprotein- => CO2 + 3-oxohexadecanoyl-acp + ACP  (cytosol)

16. (3R)-3-Hydroxypalmitoyl-[acyl-carrier-protein]:NADP+ oxidoreductase (rxn05336), EC 1.1.1.100, 2.3.1.85, 2.3.1.86
   NADPH + H+ + 3-oxohexadecanoyl-acp => NADP + R-3-hydroxypalmitoyl-acyl-carrierprotein-  (cytosol)

17. (3R)-3-Hydroxypalmitoyl-[acyl-carrier-protein] hydro-lyase (rxn05332), EC 2.3.1.85, 2.3.1.86, 4.2.1.61
   R-3-hydroxypalmitoyl-acyl-carrierprotein- <=> H2O + (2E)-Hexadecenoyl-[acp]  (cytosol)

18. Hexadecanoyl-[acyl-carrier protein]:malonyl-CoA (rxn05328), EC 1.3.1.9, 2.3.1.86
   NADH + H+ + (2E)-Hexadecenoyl-[acp] => NAD + hexadecanoyl-acp  (cytosol)

19. Oleoyl-[acyl-carrier-protein] hydrolase (rxn06033), EC 2.3.1.85, 3.1.2.14
   H2O + hexadecanoyl-acp => H+ + Palmitate + ACP  (cytosol)

20. Palmitate:CoA ligase (AMP-forming) (rxn00947), EC 6.2.1.3
   ATP + CoA + H+ + Palmitate => PPi + AMP + Palmitoyl-CoA  (cytosol)

21. Hexadecanoyl-[acyl-carrier protein:malonyl-CoA (rxn05354), EC 1.3.1.10, 2.3.1.85
   NADPH + H+ + (2E)-Hexadecenoyl-[acp] => NADP + hexadecanoyl-acp  (cytosol)

22. fatty-acyl-ACP hydrolase (rxn08434), EC 3.1.2.14
   H2O + Myristoyl-ACP => H+ + Myristic acid + ACP  (cytosol)

23. Tetradecanoyl-[acyl-carrier protein]:malonyl-CoA (rxn05351), EC 1.3.1.10, 2.3.1.85
   NADPH + H+ + (2E)-Tetradecenoyl-[acp] => NADP + Myristoyl-ACP  (cytosol)

24. Dodecanoyl-[acyl-carrier-protein] hydrolase (rxn06556), EC 3.1.2.21, 3.1.2.14
   H2O + Dodecanoyl-ACP => H+ + ddca + ACP  (cytosol)

25. Dodecanoyl-[acyl-carrier protein]: malonyl-CoA (rxn05355), EC 1.3.1.10, 2.3.1.85
   NADPH + H+ + (2E)-Dodecenoyl-[acp] => NADP + Dodecanoyl-ACP  (cytosol)

26. fatty-acyl-ACP hydrolase (rxn08433), EC 3.1.2.14, 3.1.2.-
   H2O + Decanoyl-ACP => H+ + Decanoate + ACP  (cytosol)

27. Decanoyl-[acyl-carrier protein]:malonyl-CoA (rxn05356), EC 1.3.1.10, 2.3.1.85
   NADPH + H+ + (2E)-Decenoyl-[acp] => NADP + Decanoyl-ACP  (cytosol)

28. butyryl-[acyl-carrier protein]:malonyl-[acyl-carrier-protein] (rxn05346), EC 2.3.1.41, 2.3.1.85, 2.3.1.86, 2.3.1.179, 2.3.1.180
   H+ + Butyryl-ACP + Malonyl-acyl-carrierprotein- => CO2 + 3-Oxohexanoyl-[acp] + ACP  (cytosol)

29. (3R)-3-Hydroxyhexanoyl-[acyl-carrier-protein]:NADP+ oxidoreductase (rxn05337), EC 1.1.1.100, 2.3.1.85, 2.3.1.86
   NADPH + H+ + 3-Oxohexanoyl-[acp] => NADP + D-3-Hydroxyhexanoyl-[acp]  (cytosol)

30. (3R)-3-Hydroxybutanoyl-[acyl-carrier-protein] hydro-lyase (rxn05330), EC 2.3.1.85, 2.3.1.86, 4.2.1.58
   D-3-Hydroxyhexanoyl-[acp] <=> H2O + (2E)-Hexenoyl-[acp]  (cytosol)

31. Hexanoyl-[acyl-carrier protein]:malonyl-CoA (rxn05326), EC 1.3.1.9, 2.3.1.86
   NADH + H+ + (2E)-Hexenoyl-[acp] => NAD + Hexanoyl-ACP  (cytosol)

32. hexanoyl-[acyl-carrier protein]:malonyl-[acyl-carrier-protein] (rxn05350), EC 2.3.1.41, 2.3.1.85, 2.3.1.86, 2.3.1.179, 2.3.1.180
   H+ + Hexanoyl-ACP + Malonyl-acyl-carrierprotein- => CO2 + 3-oxooctanoyl-acp + ACP  (cytosol)

33. (3R)-3-Hydroxyoctanoyl-[acyl-carrier-protein]:NADP+ oxidoreductase (rxn05341), EC 1.1.1.100, 2.3.1.85, 2.3.1.86
   NADPH + H+ + 3-oxooctanoyl-acp => NADP + (R)-3-Hydroxyoctanoyl-[acyl-carrier protein]  (cytosol)

34. (3R)-3-Hydroxybutanoyl-[acyl-carrier-protein] hydro-lyase (rxn05334), EC 2.3.1.85, 2.3.1.86, 4.2.1.58, 4.2.1.59, 4.2.1.61
   (R)-3-Hydroxyoctanoyl-[acyl-carrier protein] <=> H2O + (2E)-Octenoyl-[acp]  (cytosol)

35. Octanoyl-[acyl-carrier protein]:malonyl-CoA (rxn05325), EC 1.3.1.9, 2.3.1.86
   NADH + H+ + (2E)-Octenoyl-[acp] => NAD + Octanoyl-ACP  (cytosol)

36. fatty-acyl-ACP hydrolase (rxn08438), EC 3.1.2.14, 3.1.2.-
   H2O + Octanoyl-ACP => H+ + octanoate + ACP  (cytosol)

37. Octanoyl-[acyl-carrier protein]:malonyl-CoA (rxn05352), EC 1.3.1.10, 2.3.1.85
   NADPH + H+ + (2E)-Octenoyl-[acp] => NADP + Octanoyl-ACP  (cytosol)

38. Hexanoyl-[acyl-carrier protein]:oxoacyl- and enoyl-reducing and (rxn05357), EC 1.3.1.10, 2.3.1.85
   NADPH + H+ + (2E)-Hexenoyl-[acp] => NADP + Hexanoyl-ACP  (cytosol)

39. Acyl-[acyl-carrier-protein]:malonyl-[acyl-carrier-protein] (rxn05347), EC 2.3.1.41, 2.3.1.85, 2.3.1.86, 2.3.1.179, 2.3.1.180
   H+ + Malonyl-acyl-carrierprotein- + Acetyl-ACP => CO2 + Acetoacetyl-ACP + ACP  (cytosol)

40. (3R)-3-Hydroxybutanoyl-[acyl-carrier protein]:NADP+ oxidoreductase (rxn05339), EC 1.1.1.100, 2.3.1.85, 2.3.1.86
   NADP + (R)-3-Hydroxybutanoyl-[acyl-carrier protein] <=> NADPH + H+ + Acetoacetyl-ACP  (cytosol)

41. (3R)-3-Hydroxybutanoyl-[acyl-carrier-protein] hydro-lyase (rxn05329), EC 4.2.1.58
   (R)-3-Hydroxybutanoyl-[acyl-carrier protein] <=> H2O + But-2-enoyl-[acyl-carrier protein]  (cytosol)

42. Butyryl-[acyl-carrier protein]:malonyl-CoA (rxn05322), EC 1.3.1.9, 2.3.1.86
   NADH + H+ + But-2-enoyl-[acyl-carrier protein] => NAD + Butyryl-ACP  (cytosol)

43. Butyryl-[acyl-carrier protein]:malonyl-CoA (rxn05353), EC 1.3.1.10
   NADPH + H+ + But-2-enoyl-[acyl-carrier protein] => NADP + Butyryl-ACP  (cytosol)

44. Oleoyl-[acyl-carrier-protein] hydrolase (rxn06251), EC 3.1.2.14
   H2O + Octadecenoyl-ACP => H+ + Oleate + ACP  (cytosol)

45. 3oxoacyl-acp reductase (c18:0) (rxn07577), EC 1.1.1.100
   NADPH + H+ + 3-Oxostearoyl-[acp] => NADP + 3-Hydroxystearoyl-[acp]  (cytosol)

46. rxn07579, EC 1.3.1.-
   NADH + H+ + (2E)-Octadecenoyl-[acp] => NAD + Stearoyl-[acyl-carrier protein]  (cytosol)

47. fatty-acyl-ACP hydrolase (rxn09456), EC 3.1.2.14
   H2O + Octadecanoyl-ACP => H+ + ocdca + ACP  (cytosol)